Sulfate assimilation in Fusarium tjaetaba

Class: Sulfur metabolism. Proteins placed by automatic annotation (unreviewed entries).

Member: sulfate adenylyltransferase (EC 2.7.7.4); adenylyl-sulfate kinase (EC 2.7.1.25). Genes: MET3 (FTJAE_716, A0A8H5SE08)
  sulfate + ATP + H(+) = adenosine 5'-phosphosulfate + diphosphate [RHEA:18133]
  adenosine 5'-phosphosulfate + ATP = 3'-phosphoadenylyl sulfate + ADP + H(+) [RHEA:24152]
